# RNA biosynthesis > transcriptional regulation (part 1 of 3)

Organism: Calamus simplicifolius
Source: MapMan bin assignment (PLAZA 5.0)

RNA biosynthesis > transcriptional regulation > C2C2 transcription factor superfamily (117):
CALSI_Maker00000194 CALSI_Maker00000205 CALSI_Maker00000209 CALSI_Maker00000549 CALSI_Maker00000728 CALSI_Maker00001354 CALSI_Maker00001559 CALSI_Maker00002396 CALSI_Maker00002399 CALSI_Maker00002400 CALSI_Maker00002959 CALSI_Maker00003094 CALSI_Maker00003215 CALSI_Maker00005450 CALSI_Maker00005568 CALSI_Maker00005618 CALSI_Maker00005927 CALSI_Maker00006099 CALSI_Maker00006965 CALSI_Maker00007379 CALSI_Maker00007640 CALSI_Maker00008733 CALSI_Maker00008858 CALSI_Maker00008913 CALSI_Maker00010599
CALSI_Maker00010953 CALSI_Maker00011292 CALSI_Maker00011413 CALSI_Maker00011660 CALSI_Maker00011814 CALSI_Maker00012264 CALSI_Maker00012686 CALSI_Maker00012950 CALSI_Maker00013034 CALSI_Maker00014859 CALSI_Maker00015254 CALSI_Maker00015339 CALSI_Maker00016262 CALSI_Maker00016616 CALSI_Maker00016756 CALSI_Maker00016781 CALSI_Maker00016878 CALSI_Maker00017170 CALSI_Maker00017740 CALSI_Maker00018471 CALSI_Maker00018647 CALSI_Maker00019041 CALSI_Maker00019331 CALSI_Maker00020140 CALSI_Maker00021389
CALSI_Maker00021752 CALSI_Maker00022498 CALSI_Maker00023369 CALSI_Maker00025330 CALSI_Maker00026924 CALSI_Maker00027050 CALSI_Maker00028511 CALSI_Maker00028600 CALSI_Maker00028621 CALSI_Maker00029046 CALSI_Maker00029214 CALSI_Maker00029894 CALSI_Maker00030043 CALSI_Maker00030735 CALSI_Maker00032387 CALSI_Maker00032593 CALSI_Maker00033078 CALSI_Maker00033216 CALSI_Maker00033262 CALSI_Maker00033334 CALSI_Maker00033829 CALSI_Maker00034495 CALSI_Maker00035656 CALSI_Maker00035753 CALSI_Maker00035791
CALSI_Maker00035866 CALSI_Maker00035871 CALSI_Maker00035900 CALSI_Maker00037680 CALSI_Maker00038213 CALSI_Maker00038683 CALSI_Maker00038986 CALSI_Maker00039078 CALSI_Maker00039451 CALSI_Maker00039584 CALSI_Maker00039995 CALSI_Maker00040080 CALSI_Maker00040137 CALSI_Maker00040138 CALSI_Maker00040651 CALSI_Maker00041489 CALSI_Maker00041510 CALSI_Maker00041940 CALSI_Maker00042308 CALSI_Maker00042319 CALSI_Maker00042609 CALSI_Maker00042618 CALSI_Maker00042716 CALSI_Maker00043982 CALSI_Maker00043990
CALSI_Maker00044097 CALSI_Maker00044555 CALSI_Maker00045052 CALSI_Maker00045130 CALSI_Maker00045467 CALSI_Maker00045838 CALSI_Maker00046029 CALSI_Maker00047007 CALSI_Maker00048350 CALSI_Maker00048416 CALSI_Maker00048646 CALSI_Maker00049340 CALSI_Maker00049623 CALSI_Maker00049967 CALSI_Maker00050021 CALSI_Maker00050694 CALSI_Maker00050982

RNA biosynthesis > transcriptional regulation > transcription factor (E2F) (7):
CALSI_Maker00038088, CALSI_Maker00048559, CALSI_Maker00049074, CALSI_Maker00034541, CALSI_Maker00017437, CALSI_Maker00045424, CALSI_Maker00041997

RNA biosynthesis > transcriptional regulation > transcription factor (EIL) (5):
CALSI_Maker00045966, CALSI_Maker00005059, CALSI_Maker00040708, CALSI_Maker00016844, CALSI_Maker00037298

RNA biosynthesis > transcriptional regulation > transcription factor (GRAS) (70):
CALSI_Maker00001872, CALSI_Maker00021210, CALSI_Maker00034844, CALSI_Maker00008782, CALSI_Maker00035923, CALSI_Maker00001041, CALSI_Maker00041011, CALSI_Maker00033972, CALSI_Maker00037447, CALSI_Maker00041412, CALSI_Maker00036808, CALSI_Maker00023508, CALSI_Maker00039508, CALSI_Maker00037490, CALSI_Maker00028124, CALSI_Maker00041447, CALSI_Maker00010128, CALSI_Maker00007747, CALSI_Maker00030339, CALSI_Maker00005140, CALSI_Maker00011718, CALSI_Maker00006652, CALSI_Maker00018405, CALSI_Maker00043355, CALSI_Maker00022945,
CALSI_Maker00034807, CALSI_Maker00022177, CALSI_Maker00020138, CALSI_Maker00029711, CALSI_Maker00017131, CALSI_Maker00013451, CALSI_Maker00037495, CALSI_Maker00008654, CALSI_Maker00029712, CALSI_Maker00049449, CALSI_Maker00047798, CALSI_Maker00017257, CALSI_Maker00046192, CALSI_Maker00041868, CALSI_Maker00047154, CALSI_Maker00010227, CALSI_Maker00027899, CALSI_Maker00012216, CALSI_Maker00037172, CALSI_Maker00002977, CALSI_Maker00050602, CALSI_Maker00018339, CALSI_Maker00047155, CALSI_Maker00033317, CALSI_Maker00041118,
CALSI_Maker00028142, CALSI_Maker00042834, CALSI_Maker00033814, CALSI_Maker00013442, CALSI_Maker00038805, CALSI_Maker00017652, CALSI_Maker00016670, CALSI_Maker00045091, CALSI_Maker00007097, CALSI_Maker00033169, CALSI_Maker00040218, CALSI_Maker00034856, CALSI_Maker00005130, CALSI_Maker00033880, CALSI_Maker00028376, CALSI_Maker00017117, CALSI_Maker00016189, CALSI_Maker00002379, CALSI_Maker00009565, CALSI_Maker00012267

RNA biosynthesis > transcriptional regulation > transcription factor (HSF) (40):
CALSI_Maker00043538, CALSI_Maker00045142, CALSI_Maker00032025, CALSI_Maker00043946, CALSI_Maker00042684, CALSI_Maker00007229, CALSI_Maker00046462, CALSI_Maker00036571, CALSI_Maker00010112, CALSI_Maker00011772, CALSI_Maker00044464, CALSI_Maker00023432, CALSI_Maker00035987, CALSI_Maker00046453, CALSI_Maker00031909, CALSI_Maker00034154, CALSI_Maker00049652, CALSI_Maker00020579, CALSI_Maker00025564, CALSI_Maker00006777, CALSI_Maker00006190, CALSI_Maker00011012, CALSI_Maker00039128, CALSI_Maker00041836, CALSI_Maker00006947,
CALSI_Maker00005814, CALSI_Maker00027378, CALSI_Maker00043374, CALSI_Maker00025169, CALSI_Maker00041747, CALSI_Maker00017559, CALSI_Maker00017818, CALSI_Maker00032645, CALSI_Maker00033125, CALSI_Maker00033079, CALSI_Maker00010098, CALSI_Maker00045189, CALSI_Maker00031919, CALSI_Maker00030574, CALSI_Maker00050660

RNA biosynthesis > transcriptional regulation > transcription factor (MADS/AGL) (134):
CALSI_Maker00025203 CALSI_Maker00005377 CALSI_Maker00004352 CALSI_Maker00006360 CALSI_Maker00028135 CALSI_Maker00002864 CALSI_Maker00043220 CALSI_Maker00009160 CALSI_Maker00045904 CALSI_Maker00047391 CALSI_Maker00028003 CALSI_Maker00038111 CALSI_Maker00033895 CALSI_Maker00028430 CALSI_Maker00012989 CALSI_Maker00027032 CALSI_Maker00045305 CALSI_Maker00004354 CALSI_Maker00023336 CALSI_Maker00049664 CALSI_Maker00020222 CALSI_Maker00017297 CALSI_Maker00040258 CALSI_Maker00004908 CALSI_Maker00019301
CALSI_Maker00004922 CALSI_Maker00011113 CALSI_Maker00020902 CALSI_Maker00024712 CALSI_Maker00027543 CALSI_Maker00003644 CALSI_Maker00031688 CALSI_Maker00013528 CALSI_Maker00015395 CALSI_Maker00031431 CALSI_Maker00036293 CALSI_Maker00001557 CALSI_Maker00031024 CALSI_Maker00050163 CALSI_Maker00036397 CALSI_Maker00029555 CALSI_Maker00023968 CALSI_Maker00023983 CALSI_Maker00016496 CALSI_Maker00037354 CALSI_Maker00002487 CALSI_Maker00028001 CALSI_Maker00043082 CALSI_Maker00041376 CALSI_Maker00010992
CALSI_Maker00017279 CALSI_Maker00049208 CALSI_Maker00013893 CALSI_Maker00031081 CALSI_Maker00043258 CALSI_Maker00013006 CALSI_Maker00026903 CALSI_Maker00000824 CALSI_Maker00000087 CALSI_Maker00031175 CALSI_Maker00031441 CALSI_Maker00025456 CALSI_Maker00023030 CALSI_Maker00031786 CALSI_Maker00031953 CALSI_Maker00036290 CALSI_Maker00020247 CALSI_Maker00004481 CALSI_Maker00019303 CALSI_Maker00010761 CALSI_Maker00026710 CALSI_Maker00044891 CALSI_Maker00023035 CALSI_Maker00015863 CALSI_Maker00044651
CALSI_Maker00046189 CALSI_Maker00008304 CALSI_Maker00039863 CALSI_Maker00049887 CALSI_Maker00012244 CALSI_Maker00032662 CALSI_Maker00001594 CALSI_Maker00030668 CALSI_Maker00035915 CALSI_Maker00048879 CALSI_Maker00044884 CALSI_Maker00048065 CALSI_Maker00040204 CALSI_Maker00043803 CALSI_Maker00014478 CALSI_Maker00008214 CALSI_Maker00009207 CALSI_Maker00037417 CALSI_Maker00020391 CALSI_Maker00010965 CALSI_Maker00026207 CALSI_Maker00003638 CALSI_Maker00020925 CALSI_Maker00009494 CALSI_Maker00032513
CALSI_Maker00014195 CALSI_Maker00000112 CALSI_Maker00031429 CALSI_Maker00028002 CALSI_Maker00017182 CALSI_Maker00009215 CALSI_Maker00012349 CALSI_Maker00023337 CALSI_Maker00033053 CALSI_Maker00030977 CALSI_Maker00006809 CALSI_Maker00046373 CALSI_Maker00030594 CALSI_Maker00041117 CALSI_Maker00035872 CALSI_Maker00030603 CALSI_Maker00013120 CALSI_Maker00025077 CALSI_Maker00040520 CALSI_Maker00029228 CALSI_Maker00030580 CALSI_Maker00024674 CALSI_Maker00019253 CALSI_Maker00038254 CALSI_Maker00015537
CALSI_Maker00019850 CALSI_Maker00027468 CALSI_Maker00035914 CALSI_Maker00010414 CALSI_Maker00032209 CALSI_Maker00039317 CALSI_Maker00047296 CALSI_Maker00037163 CALSI_Maker00000320

RNA biosynthesis > transcriptional regulation > transcription factor (C2H2-ZF) (146):
CALSI_Maker00000097, CALSI_Maker00000121, CALSI_Maker00000277, CALSI_Maker00000298, CALSI_Maker00000715, CALSI_Maker00000965, CALSI_Maker00001324, CALSI_Maker00002391, CALSI_Maker00002496, CALSI_Maker00002811, CALSI_Maker00002941, CALSI_Maker00003902, CALSI_Maker00004922, CALSI_Maker00005217, CALSI_Maker00005715, CALSI_Maker00006000, CALSI_Maker00006097, CALSI_Maker00006785, CALSI_Maker00006879, CALSI_Maker00007049, CALSI_Maker00007568, CALSI_Maker00007618, CALSI_Maker00008192, CALSI_Maker00008308, CALSI_Maker00008377,
CALSI_Maker00008406, CALSI_Maker00008622, CALSI_Maker00009280, CALSI_Maker00010204, CALSI_Maker00010238, CALSI_Maker00010959, CALSI_Maker00010962, CALSI_Maker00011963, CALSI_Maker00012006, CALSI_Maker00012007, CALSI_Maker00012010, CALSI_Maker00013264, CALSI_Maker00013323, CALSI_Maker00013396, CALSI_Maker00013484, CALSI_Maker00013673, CALSI_Maker00014171, CALSI_Maker00014947, CALSI_Maker00014960, CALSI_Maker00014966, CALSI_Maker00015275, CALSI_Maker00015616, CALSI_Maker00015708, CALSI_Maker00015743, CALSI_Maker00016327,
CALSI_Maker00016754, CALSI_Maker00016951, CALSI_Maker00016983, CALSI_Maker00017680, CALSI_Maker00017800, CALSI_Maker00019274, CALSI_Maker00020941, CALSI_Maker00021580, CALSI_Maker00021716, CALSI_Maker00021840, CALSI_Maker00021872, CALSI_Maker00021879, CALSI_Maker00022097, CALSI_Maker00022108, CALSI_Maker00022125, CALSI_Maker00022472, CALSI_Maker00023203, CALSI_Maker00024816, CALSI_Maker00025158, CALSI_Maker00025554, CALSI_Maker00026395, CALSI_Maker00026409, CALSI_Maker00026484, CALSI_Maker00026578, CALSI_Maker00026828,
CALSI_Maker00027340, CALSI_Maker00027380, CALSI_Maker00027958, CALSI_Maker00028172, CALSI_Maker00029801, CALSI_Maker00029823, CALSI_Maker00030842, CALSI_Maker00031664, CALSI_Maker00031846, CALSI_Maker00032614, CALSI_Maker00032890, CALSI_Maker00033571, CALSI_Maker00033589, CALSI_Maker00034009, CALSI_Maker00034251, CALSI_Maker00034911, CALSI_Maker00035607, CALSI_Maker00035615, CALSI_Maker00035630, CALSI_Maker00035719, CALSI_Maker00036501, CALSI_Maker00036575, CALSI_Maker00036865, CALSI_Maker00037163, CALSI_Maker00037178,
CALSI_Maker00037532, CALSI_Maker00038097, CALSI_Maker00038789, CALSI_Maker00038800, CALSI_Maker00038809, CALSI_Maker00038931, CALSI_Maker00038951, CALSI_Maker00039373, CALSI_Maker00039620, CALSI_Maker00039866, CALSI_Maker00040343, CALSI_Maker00040845, CALSI_Maker00041005, CALSI_Maker00041564, CALSI_Maker00041769, CALSI_Maker00041786, CALSI_Maker00041797, CALSI_Maker00042651, CALSI_Maker00042656, CALSI_Maker00042695, CALSI_Maker00042816, CALSI_Maker00042838, CALSI_Maker00042857, CALSI_Maker00042937, CALSI_Maker00042956,
CALSI_Maker00043231, CALSI_Maker00043559, CALSI_Maker00043694, CALSI_Maker00043908, CALSI_Maker00044853, CALSI_Maker00045382, CALSI_Maker00045678, CALSI_Maker00045765, CALSI_Maker00045943, CALSI_Maker00046123, CALSI_Maker00046267, CALSI_Maker00046379, CALSI_Maker00046601, CALSI_Maker00047366, CALSI_Maker00047371, CALSI_Maker00048598, CALSI_Maker00048908, CALSI_Maker00049127, CALSI_Maker00049297, CALSI_Maker00049350, CALSI_Maker00050626

RNA biosynthesis > transcriptional regulation > transcription factor (C3H-ZF) (48):
CALSI_Maker00000795, CALSI_Maker00002667, CALSI_Maker00002685, CALSI_Maker00004665, CALSI_Maker00005146, CALSI_Maker00005399, CALSI_Maker00005876, CALSI_Maker00005891, CALSI_Maker00006792, CALSI_Maker00008134, CALSI_Maker00008293, CALSI_Maker00008318, CALSI_Maker00012030, CALSI_Maker00014447, CALSI_Maker00015264, CALSI_Maker00016219, CALSI_Maker00016921, CALSI_Maker00017318, CALSI_Maker00019261, CALSI_Maker00019431, CALSI_Maker00019886, CALSI_Maker00021140, CALSI_Maker00024468, CALSI_Maker00024901, CALSI_Maker00027401,
CALSI_Maker00028050, CALSI_Maker00028870, CALSI_Maker00030167, CALSI_Maker00030198, CALSI_Maker00031554, CALSI_Maker00032586, CALSI_Maker00033920, CALSI_Maker00034135, CALSI_Maker00035156, CALSI_Maker00035157, CALSI_Maker00035438, CALSI_Maker00035917, CALSI_Maker00037634, CALSI_Maker00037754, CALSI_Maker00038548, CALSI_Maker00039244, CALSI_Maker00039303, CALSI_Maker00039499, CALSI_Maker00042464, CALSI_Maker00043014, CALSI_Maker00045617, CALSI_Maker00045889, CALSI_Maker00046509

RNA biosynthesis > transcriptional regulation > transcription factor (NAC) (154):
CALSI_Maker00014747, CALSI_Maker00034046, CALSI_Maker00037293, CALSI_Maker00012630, CALSI_Maker00050800, CALSI_Maker00027478, CALSI_Maker00022105, CALSI_Maker00014963, CALSI_Maker00000131, CALSI_Maker00047945, CALSI_Maker00002296, CALSI_Maker00011049, CALSI_Maker00043924, CALSI_Maker00040837, CALSI_Maker00034110, CALSI_Maker00024193, CALSI_Maker00017266, CALSI_Maker00027073, CALSI_Maker00016785, CALSI_Maker00026725, CALSI_Maker00003244, CALSI_Maker00003756, CALSI_Maker00007069, CALSI_Maker00000392, CALSI_Maker00027122,
CALSI_Maker00015398, CALSI_Maker00043992, CALSI_Maker00041496, CALSI_Maker00047941, CALSI_Maker00024841, CALSI_Maker00006554, CALSI_Maker00003814, CALSI_Maker00010839, CALSI_Maker00009825, CALSI_Maker00013943, CALSI_Maker00042478, CALSI_Maker00013723, CALSI_Maker00019767, CALSI_Maker00015840, CALSI_Maker00042477, CALSI_Maker00039687, CALSI_Maker00016959, CALSI_Maker00020500, CALSI_Maker00037762, CALSI_Maker00042823, CALSI_Maker00027939, CALSI_Maker00011767, CALSI_Maker00006873, CALSI_Maker00035796, CALSI_Maker00038696,
CALSI_Maker00048099, CALSI_Maker00043921, CALSI_Maker00035671, CALSI_Maker00032482, CALSI_Maker00041379, CALSI_Maker00024663, CALSI_Maker00011867, CALSI_Maker00003097, CALSI_Maker00004311, CALSI_Maker00030146, CALSI_Maker00039819, CALSI_Maker00037510, CALSI_Maker00006607, CALSI_Maker00011081, CALSI_Maker00036883, CALSI_Maker00042866, CALSI_Maker00046199, CALSI_Maker00012149, CALSI_Maker00034809, CALSI_Maker00002130, CALSI_Maker00038238, CALSI_Maker00044157, CALSI_Maker00037555, CALSI_Maker00029135, CALSI_Maker00011379,
CALSI_Maker00011872, CALSI_Maker00006142, CALSI_Maker00025210, CALSI_Maker00028979, CALSI_Maker00029854, CALSI_Maker00014322, CALSI_Maker00024740, CALSI_Maker00034089, CALSI_Maker00029540, CALSI_Maker00038895, CALSI_Maker00025996, CALSI_Maker00003095, CALSI_Maker00004949, CALSI_Maker00047688, CALSI_Maker00039659, CALSI_Maker00044475, CALSI_Maker00033427, CALSI_Maker00035457, CALSI_Maker00042019, CALSI_Maker00037024, CALSI_Maker00041948, CALSI_Maker00016149, CALSI_Maker00032460, CALSI_Maker00010274, CALSI_Maker00029694,
CALSI_Maker00042808, CALSI_Maker00024050, CALSI_Maker00030083, CALSI_Maker00042234, CALSI_Maker00045852, CALSI_Maker00030009, CALSI_Maker00021647, CALSI_Maker00009229, CALSI_Maker00020832, CALSI_Maker00002302, CALSI_Maker00011656, CALSI_Maker00029147, CALSI_Maker00007255, CALSI_Maker00027934, CALSI_Maker00020584, CALSI_Maker00041580, CALSI_Maker00024634, CALSI_Maker00043930, CALSI_Maker00026246, CALSI_Maker00047697, CALSI_Maker00039501, CALSI_Maker00038946, CALSI_Maker00030035, CALSI_Maker00042495, CALSI_Maker00051157,
CALSI_Maker00023324, CALSI_Maker00023379, CALSI_Maker00041543, CALSI_Maker00000597, CALSI_Maker00010870, CALSI_Maker00004046, CALSI_Maker00021180, CALSI_Maker00030537, CALSI_Maker00002170, CALSI_Maker00004726, CALSI_Maker00003087, CALSI_Maker00027936, CALSI_Maker00010080, CALSI_Maker00051178, CALSI_Maker00033881, CALSI_Maker00029319, CALSI_Maker00015978, CALSI_Maker00027651, CALSI_Maker00016264, CALSI_Maker00021798, CALSI_Maker00000612, CALSI_Maker00036151, CALSI_Maker00032029, CALSI_Maker00035943, CALSI_Maker00039085,
CALSI_Maker00025053, CALSI_Maker00036928, CALSI_Maker00014002, CALSI_Maker00002291

RNA biosynthesis > transcriptional regulation > transcription factor (SBP) (26):
CALSI_Maker00001286, CALSI_Maker00001949, CALSI_Maker00003275, CALSI_Maker00007806, CALSI_Maker00008979, CALSI_Maker00009328, CALSI_Maker00010746, CALSI_Maker00010882, CALSI_Maker00012885, CALSI_Maker00014474, CALSI_Maker00016107, CALSI_Maker00018553, CALSI_Maker00018556, CALSI_Maker00019021, CALSI_Maker00020627, CALSI_Maker00023674, CALSI_Maker00028148, CALSI_Maker00030931, CALSI_Maker00034629, CALSI_Maker00035011, CALSI_Maker00036694, CALSI_Maker00040550, CALSI_Maker00042655, CALSI_Maker00045302, CALSI_Maker00047379,
CALSI_Maker00047504

RNA biosynthesis > transcriptional regulation > transcription factor (TCP) (28):
CALSI_Maker00000490, CALSI_Maker00003126, CALSI_Maker00004464, CALSI_Maker00007601, CALSI_Maker00008479, CALSI_Maker00009653, CALSI_Maker00013577, CALSI_Maker00013989, CALSI_Maker00016516, CALSI_Maker00016572, CALSI_Maker00016801, CALSI_Maker00018321, CALSI_Maker00018621, CALSI_Maker00026136, CALSI_Maker00030344, CALSI_Maker00033651, CALSI_Maker00035131, CALSI_Maker00038781, CALSI_Maker00041022, CALSI_Maker00044767, CALSI_Maker00046586, CALSI_Maker00046945, CALSI_Maker00047524, CALSI_Maker00048920, CALSI_Maker00049181,
CALSI_Maker00049276, CALSI_Maker00050943, CALSI_Maker00051001

RNA biosynthesis > transcriptional regulation > MYB  transcription factor superfamily (282):
CALSI_Maker00000606, CALSI_Maker00001426, CALSI_Maker00001537, CALSI_Maker00002010, CALSI_Maker00002225, CALSI_Maker00002301, CALSI_Maker00002510, CALSI_Maker00002888, CALSI_Maker00003091, CALSI_Maker00003101, CALSI_Maker00003160, CALSI_Maker00003257, CALSI_Maker00003585, CALSI_Maker00004683, CALSI_Maker00004684, CALSI_Maker00004688, CALSI_Maker00004691, CALSI_Maker00004692, CALSI_Maker00004881, CALSI_Maker00005124, CALSI_Maker00005441, CALSI_Maker00005447, CALSI_Maker00005774, CALSI_Maker00006024, CALSI_Maker00006104,
CALSI_Maker00007001, CALSI_Maker00007134, CALSI_Maker00007170, CALSI_Maker00007422, CALSI_Maker00007489, CALSI_Maker00007617, CALSI_Maker00007728, CALSI_Maker00008327, CALSI_Maker00008337, CALSI_Maker00008340, CALSI_Maker00008341, CALSI_Maker00008490, CALSI_Maker00008494, CALSI_Maker00008524, CALSI_Maker00009105, CALSI_Maker00009910, CALSI_Maker00009952, CALSI_Maker00010070, CALSI_Maker00010354, CALSI_Maker00010359, CALSI_Maker00010629, CALSI_Maker00010673, CALSI_Maker00010982, CALSI_Maker00011151, CALSI_Maker00011209,
CALSI_Maker00011217, CALSI_Maker00011444, CALSI_Maker00011700, CALSI_Maker00011916, CALSI_Maker00011962, CALSI_Maker00012004, CALSI_Maker00012302, CALSI_Maker00012671, CALSI_Maker00012815, CALSI_Maker00012882, CALSI_Maker00013019, CALSI_Maker00013032, CALSI_Maker00013047, CALSI_Maker00013084, CALSI_Maker00013110, CALSI_Maker00013252, CALSI_Maker00013377, CALSI_Maker00013437, CALSI_Maker00013856, CALSI_Maker00014049, CALSI_Maker00014067, CALSI_Maker00014117, CALSI_Maker00014118, CALSI_Maker00014119, CALSI_Maker00014121,
CALSI_Maker00014393, CALSI_Maker00014817, CALSI_Maker00014819, CALSI_Maker00014864, CALSI_Maker00014899, CALSI_Maker00015327, CALSI_Maker00015402, CALSI_Maker00015542, CALSI_Maker00015626, CALSI_Maker00015689, CALSI_Maker00015691, CALSI_Maker00016622, CALSI_Maker00016764, CALSI_Maker00016897, CALSI_Maker00017156, CALSI_Maker00017158, CALSI_Maker00017173, CALSI_Maker00017190, CALSI_Maker00017193, CALSI_Maker00017830, CALSI_Maker00017854, CALSI_Maker00017981, CALSI_Maker00018396, CALSI_Maker00019045, CALSI_Maker00019133,
CALSI_Maker00019191, CALSI_Maker00019426, CALSI_Maker00019601, CALSI_Maker00020031, CALSI_Maker00020124, CALSI_Maker00020440, CALSI_Maker00020515, CALSI_Maker00020816, CALSI_Maker00020822, CALSI_Maker00021040, CALSI_Maker00021134, CALSI_Maker00021736, CALSI_Maker00021920, CALSI_Maker00021971, CALSI_Maker00021980, CALSI_Maker00022012, CALSI_Maker00022075, CALSI_Maker00022129, CALSI_Maker00022233, CALSI_Maker00022423, CALSI_Maker00022442, CALSI_Maker00023290, CALSI_Maker00023371, CALSI_Maker00023374, CALSI_Maker00023592,
CALSI_Maker00023688, CALSI_Maker00023707, CALSI_Maker00024028, CALSI_Maker00024038, CALSI_Maker00024294, CALSI_Maker00024671, CALSI_Maker00024866, CALSI_Maker00024966, CALSI_Maker00024995, CALSI_Maker00025089, CALSI_Maker00025164, CALSI_Maker00025294, CALSI_Maker00025498, CALSI_Maker00026061, CALSI_Maker00026124, CALSI_Maker00026435, CALSI_Maker00026681, CALSI_Maker00026729, CALSI_Maker00026877, CALSI_Maker00026948, CALSI_Maker00026959, CALSI_Maker00027003, CALSI_Maker00027265, CALSI_Maker00027280, CALSI_Maker00027513

Identifier: 15.5
Parent bin: RNA biosynthesis
Child terms with annotated genes: RNA biosynthesis > transcriptional regulation > C2C2 transcription factor superfamily (117); RNA biosynthesis > transcriptional regulation > transcription factor (E2F) (7); RNA biosynthesis > transcriptional regulation > transcription factor (EIL) (5); RNA biosynthesis > transcriptional regulation > transcription factor (GRAS) (70); RNA biosynthesis > transcriptional regulation > transcription factor (HSF) (40); RNA biosynthesis > transcriptional regulation > transcription factor (MADS/AGL) (134); RNA biosynthesis > transcriptional regulation > transcription factor (C2H2-ZF) (146); RNA biosynthesis > transcriptional regulation > transcription factor (C3H-ZF) (48); RNA biosynthesis > transcriptional regulation > transcription factor (NAC) (154); RNA biosynthesis > transcriptional regulation > transcription factor (SBP) (26); RNA biosynthesis > transcriptional regulation > transcription factor (TCP) (28); RNA biosynthesis > transcriptional regulation > MYB  transcription factor superfamily (282); RNA biosynthesis > transcriptional regulation > transcription factor (Trihelix) (37); RNA biosynthesis > transcriptional regulation > transcription factor (TUB) (15); RNA biosynthesis > transcriptional regulation > WRKY transcription factor activity (119); RNA biosynthesis > transcriptional regulation > transcription factor (ARR-B) (18); RNA biosynthesis > transcriptional regulation > transcription factor (AS2/LOB) (54); RNA biosynthesis > transcriptional regulation > transcription factor (ARID) (6); RNA biosynthesis > transcriptional regulation > transcription factor (CAMTA) (26); RNA biosynthesis > transcriptional regulation > transcription factor (ELF3) (4); RNA biosynthesis > transcriptional regulation > transcription factor (GeBP) (12); RNA biosynthesis > transcriptional regulation > transcription factor (PHD) (8); RNA biosynthesis > transcriptional regulation > Homeobox  transcription factor superfamily (173); RNA biosynthesis > transcriptional regulation > transcription factor (bHLH) (253); RNA biosynthesis > transcriptional regulation > transcription factor (S1Fa) (2); RNA biosynthesis > transcriptional regulation > transcription factor (BBR/BPC) (9); RNA biosynthesis > transcriptional regulation > transcription factor (BSD) (18); RNA biosynthesis > transcriptional regulation > transcription factor (VOZ) (5); RNA biosynthesis > transcriptional regulation > transcription factor (OFP) (34); RNA biosynthesis > transcriptional regulation > phosphatase-type transcription factor (DBP) (12); RNA biosynthesis > transcriptional regulation > transcription factor (BZR) (12); RNA biosynthesis > transcriptional regulation > transcription factor (LFY) (2); RNA biosynthesis > transcriptional regulation > transcription factor (LIM) (10); RNA biosynthesis > transcriptional regulation > bZIP  transcription factor superfamily (120); RNA biosynthesis > transcriptional regulation > transcription factor (HRT) (2); RNA biosynthesis > transcriptional regulation > transcription factor (PLATZ) (21); RNA biosynthesis > transcriptional regulation > transcription factor (ULT) (2); RNA biosynthesis > transcriptional regulation > transcription factor (TIFY) (11); RNA biosynthesis > transcriptional regulation > transcription factor (FRS/FRF) (148); RNA biosynthesis > transcriptional regulation > transcription factor (SRS) (6); RNA biosynthesis > transcriptional regulation > transcription factor (HUA2) (9); RNA biosynthesis > transcriptional regulation > transcription factor (DPB3) (2); RNA biosynthesis > transcriptional regulation > NF-Y transcription factor complex (41); RNA biosynthesis > transcriptional regulation > B3  transcription factor superfamily (59); RNA biosynthesis > transcriptional regulation > GRF-GIF transcription factor complex (19); RNA biosynthesis > transcriptional regulation > transcriptional repression (52); RNA biosynthesis > transcriptional regulation > transcriptional co-activator (BET/GTE) (10); RNA biosynthesis > transcriptional regulation > transcriptional co-activator (P15) (3); RNA biosynthesis > transcriptional regulation > transcriptional co-regulator (Pirin) (7); RNA biosynthesis > transcriptional regulation > NIN-like  transcription factor superfamily (12); RNA biosynthesis > transcriptional regulation > AP2/ERF  transcription factor superfamily (190); RNA biosynthesis > transcriptional regulation > AHL transcription factor superfamily (40); RNA biosynthesis > transcriptional regulation > transcription factor (TCX/CPP) (7)
